Organism: Medicago truncatula
Source: MapMan bin assignment (PLAZA 5.0)

Genes assigned to this bin (3):
- Medtr1g088925
- Medtr1g088920
- Medtr7g108200

MapMan bin: Nutrient uptake > nitrogen assimilation > systemic nitrogen signalling > signalling polypeptide (CEPD)
Identifier: 25.1.1.3
Parent bin: Nutrient uptake > nitrogen assimilation > systemic nitrogen signalling
